# beta-Alanine metabolism - Syngnathoides biaculeatus (alligator pipefish)
KEGG pathway sbia00410
Organism: Syngnathoides biaculeatus (alligator pipefish) (Eukaryotes > Animals > Fishes > other Teleostei)
Projected from a reference pathway through KEGG orthologs, so not all of it need apply to this organism.
Class: Metabolism > Metabolism of other amino acids

Pyrimidine degradation, uracil => beta-alanine, thymine => 3-aminoisobutanoate (module M00046, complete in this genome)
(1) Uracil <=> 5,6-Dihydrouracil. 5,6-Dihydrouracil + NADP+ <=> Uracil + NADPH + H+ (R00978, EC 1.3.1.2). Catalysed by dihydropyrimidine dehydrogenase (NADP+): dpydb (133510892).
(2) 5,6-Dihydrouracil <=> 3-Ureidopropionate. 5,6-Dihydrouracil + H2O <=> 3-Ureidopropionate (R02269, EC 3.5.2.2). Catalysed by dihydropyrimidinase: dpys (133501227).
(3) 3-Ureidopropionate <=> beta-Alanine. 3-Ureidopropionate + H2O <=> beta-Alanine + CO2 + Ammonia (R00905, EC 3.5.1.6). Catalysed by beta-ureidopropionase: upb1 (133499753).
(4) New starting compound: Thymine => (R)-5,6-Dihydrothymine. (R)-5,6-Dihydrothymine + NADP+ <=> Thymine + NADPH + H+ (R01415, EC 1.3.1.2). Catalysed by dihydropyrimidine dehydrogenase (NADP+): dpydb.
(5) (R)-5,6-Dihydrothymine => (R)-3-Ureidoisobutyrate. (R)-5,6-Dihydrothymine + H2O <=> (R)-3-Ureidoisobutyrate (R03055, EC 3.5.2.2). Catalysed by dihydropyrimidinase: dpys.
(6) (R)-3-Ureidoisobutyrate => (R)-3-Amino-2-methylpropanoate. (R)-3-Ureidoisobutyrate + H2O <=> (R)-3-Amino-2-methylpropanoate + CO2 + Ammonia (R04666, EC 3.5.1.6). Catalysed by beta-ureidopropionase: upb1.

Malonate semialdehyde pathway, propanoyl-CoA => acetyl-CoA (module M00013, partly present)
(1) Propanoyl-CoA <=> Propenoyl-CoA. Electron-transferring flavoprotein + Propanoyl-CoA <=> Reduced electron-transferring flavoprotein + Propenoyl-CoA (R04432, EC 1.3.8.1). Catalysed by butyryl-CoA dehydrogenase: acads (133490877). Alternatively: Propanoyl-CoA + Oxygen <=> Propenoyl-CoA + Hydrogen peroxide (R12356, EC 1.3.3.6). Catalysed by acyl-CoA oxidase: acox3 (133494764), acox1 (133505702).
(2) Propenoyl-CoA <=> 3-Hydroxypropionyl-CoA. 3-Hydroxypropionyl-CoA <=> Propenoyl-CoA + H2O (R03045, EC 4.2.1.17). Catalysed by enoyl-CoA hydratase: echs1 (133509993); enoyl-CoA hydratase / 3-hydroxyacyl-CoA dehydrogenase / 3,2-trans-enoyl-CoA isomerase: ehhadh (133511792); enoyl-CoA hydratase / long-chain 3-hydroxyacyl-CoA dehydrogenase: hadhaa (133496650), hadhab (133513355).
(3) 3-Hydroxypropionyl-CoA <=> 3-Hydroxypropanoate. 3-Hydroxypropanoate + CoA <=> 3-Hydroxypropionyl-CoA + H2O (R03158, EC 3.1.2.4). Catalysed by 3-hydroxyisobutyryl-CoA hydrolase: hibch (133511971).
(4) 3-Hydroxypropanoate <=> 3-Oxopropanoate. Reaction R01608. No gene is listed for this step.
(5) 3-Oxopropanoate => Acetyl-CoA. 3-Oxopropanoate + CoA + NAD+ <=> Acetyl-CoA + CO2 + NADH + H+ (R00705, EC 1.2.1.18, 1.2.1.27). Catalysed by malonate-semialdehyde dehydrogenase (acetylating) / methylmalonate-semialdehyde dehydrogenase: aldh6a1 (133496325). Alternatively: 3-Oxopropanoate + CoA + NADP+ <=> Acetyl-CoA + CO2 + NADPH + H+ (R00706, EC 1.2.1.18). Catalysed by malonate-semialdehyde dehydrogenase (acetylating) / methylmalonate-semialdehyde dehydrogenase: aldh6a1.

Further reactions
beta-Alanine <=> 3-Oxopropanoate. beta-Alanine + 2-Oxoglutarate <=> 3-Oxopropanoate + L-Glutamate (R00908, EC 2.6.1.19). Catalysed by 4-aminobutyrate aminotransferase / (S)-3-amino-2-methylpropionate transaminase: abat (133514373).
Carnosine => beta-Alanine + L-Histidine. Carnosine + H2O <=> beta-Alanine + L-Histidine (R01166, EC 3.4.13.18). Catalysed by cytosolic nonspecific dipeptidase: cndp2 (133497994).
L-Aspartate => beta-Alanine. L-Aspartate <=> beta-Alanine + CO2 (R00489, EC 4.1.1.15). Catalysed by glutamate decarboxylase: gad2 (133492858), 133511117.
Malonyl-CoA => Acetyl-CoA. Malonyl-CoA <=> Acetyl-CoA + CO2 (R00233, EC 4.1.1.9). Catalysed by malonyl-CoA decarboxylase: mlycd (133501678).
Spermine => Spermidine + 3-Aminopropanal. Spermine + Oxygen + H2O <=> Spermidine + 3-Aminopropanal + Hydrogen peroxide (R09076, EC 1.5.3.16). Catalysed by spermine oxidase: smox (133505589).
3-Aminopropanal => beta-Alanine. 3-Aminopropanal + NAD+ + H2O <=> beta-Alanine + NADH + H+ (R00904, EC 1.2.1.3, 1.2.1.5). Catalysed by aldehyde dehydrogenase (NAD+): aldh3a2b (133491440), 133501484, 133501485, 133504480, aldh16a1 (133513932); aldehyde dehydrogenase (NAD(P)+): aldh3b4 (133499082), aldh3b1 (133513953); aldehyde dehydrogenase family 9 member A1: aldh9a1a.1 (133503009), aldh9a1b (133510408); aldehyde dehydrogenase family 7 member A1: aldh7a1 (133503245).
4-Aminobutyraldehyde => 4-Aminobutanoate. 4-Aminobutyraldehyde + NAD+ + H2O <=> 4-Aminobutanoate + NADH + H+ (R02549, EC 1.2.1.3). Catalysed by aldehyde dehydrogenase (NAD+): aldh3a2b, 133501484, 133501485, 133504480, aldh16a1; aldehyde dehydrogenase family 9 member A1: aldh9a1a.1, aldh9a1b; aldehyde dehydrogenase family 7 member A1: aldh7a1.
1,3-Diaminopropane => 3-Aminopropanal. 1,3-Diaminopropane + Oxygen + H2O <=> 3-Aminopropanal + Ammonia + Hydrogen peroxide (R03139, EC 1.4.3.21). Catalysed by primary-amine oxidase: aoc2 (133515042).

Modules complete in this genome
Pyrimidine degradation, uracil => beta-alanine, thymine => 3-aminoisobutanoate (M00046)
